Target: CCL28
Organism: Homo sapiens
Evidence: text mining, prediction, high-throughput screens or automatic expansion of pathway diagrams; not curated as such by hand
Identifier: Q9NRJ3
Protein name: C-C motif chemokine 28

Text-mined or predicted regulation:
Transcription factors without a cited paper, each regulates transcription of CCL28: CEBPA [JASPAR, PAZAR, DoRothEA confidence C]; CTCF, EGR1, FOS, FOXA1, HNF4A, STAT1, TFAP2C [PAZAR, DoRothEA confidence D]; ESR1 [ENCODE-proximal, PAZAR, DoRothEA confidence D]